UMP biosynthesis via salvage pathway in Frigidibacter mobilis

Class: Pyrimidine metabolism. Proteins placed by automatic annotation (unreviewed entries).

Sub-pathway: UMP from uracil
Step 1 of 1: uracil phosphoribosyltransferase (EC 2.4.2.9). Genes: upp (AKL17_3437, A0A159Z5U6)
  UMP + diphosphate = 5-phospho-alpha-D-ribose 1-diphosphate + uracil [RHEA:13017]
